Organism: Psychrobacter arcticus 273-4, genome GCF_000012305.1 (Gammaproteobacteria); 11 of 11 orthologous groups of one pathway present.

- IlvA, Threonine deaminase (COG1171; EC 4.3.1.19): PSYC_RS04940 (WP_011280226.1, 517 aa), PSYC_RS07200 (WP_011280658.1, 326 aa)
- IlvB, Acetolactate synthase large subunit (COG0028; EC 2.2.1.6): PSYC_RS02750 (WP_201500655.1, 570 aa)
- IlvH, Acetolactate synthase small subunit (COG0440; EC 2.2.1.6): PSYC_RS02755 (WP_011279822.1, 165 aa)
- IlvC, Ketol-acid reductoisomerase (COG0059; EC 1.1.1.86): PSYC_RS02760 (WP_011279823.1, 338 aa)
- IlvD, Dihydroxyacid dehydratase (COG0129; EC 4.2.1.9): PSYC_RS06765 (WP_011280576.1, 628 aa)
- LeuA, Isopropylmalate synthase (COG0119; EC 2.3.3.13): PSYC_RS01615 (WP_011279620.1, 306 aa), PSYC_RS06385 (WP_011280501.1, 594 aa)
- LeuC, 3-isopropylmalate dehydratase large subunit (COG0065; EC 4.2.1.33): PSYC_RS07325 (WP_011280682.1, 472 aa)
- LeuD, 3-isopropylmalate dehydratase small subunit (COG0066; EC 4.2.1.33): PSYC_RS07320 (WP_011280681.1, 216 aa)
- IlvE, Branched-chain amino acid aminotransferase (COG0115; EC 2.6.1.42): PSYC_RS00720 (WP_011279454.1, 319 aa), PSYC_RS06320 (WP_011280488.1, 309 aa)
- AspB, Alanine aminotransferase (COG0436; EC 2.6.1.2): PSYC_RS02055 (WP_011279699.1, 408 aa), PSYC_RS03740 (WP_011280003.1, 546 aa)
- TyrB, Aromatic amino acid transferase (COG1448; EC 2.6.1.57): PSYC_RS07275 (WP_011280672.1, 398 aa)

Pathway or system: Isoleucine, leucine, valine biosynthesis.
